Pathway: Ascorbate and aldarate metabolism - Thiothrix subterranea
KEGG pathway tsb00053
Organism: Thiothrix subterranea (Prokaryotes > Bacteria > other Gammaproteobacteria > Thiothrix)
Projected from a reference pathway through KEGG orthologs, so not all of it need apply to this organism.
Class: Metabolism > Carbohydrate metabolism

UDP-GlcA/GalA biosynthesis, UDP-Glc => UDP-GlcA => UDP-GalA (module M00999, complete in this genome)
1) UDP-glucose => UDP-glucuronate. UDP-glucose + H2O + 2 NAD+ <=> UDP-glucuronate + 2 NADH + 2 H+ (R00286, EC 1.1.1.22). Catalysed by UDPglucose 6-dehydrogenase: HMY34_06780.
2) UDP-glucuronate <=> UDP-D-galacturonate (R01385, EC 5.1.3.6). Catalysed by UDP-glucuronate 4-epimerase: HMY34_09015.

Modules complete in this genome
- UDP-GlcA/GalA biosynthesis, UDP-Glc => UDP-GlcA => UDP-GalA (M00999)
